Organism: Glycine max
Source: MapMan bin assignment (MapMan store resource 533)

Methylcrotonoyl-CoA carboxylase heterodimer (4):
LOC100777651, LOC100791763, LOC100804850, MCCA

Hydroxymethylglutaryl-CoA lyase (5):
LOC100791169, LOC100788349, LOC100817457, LOC100801507, LOC100777073

Methylglutaconyl-CoA hydratase (2):
- LOC100306241 (probable enoyl-CoA hydratase 2, mitochondrial)
- LOC100526933 (crotonase/enoyl-coenzyme A hydratase superfamily)

MapMan bin: Amino acid metabolism > amino acid degradation > branched-chain amino acids > leucine
Identifier: 4.6.7.5
Parent bin: Amino acid metabolism > amino acid degradation > branched-chain amino acids
Child terms with annotated genes: Amino acid metabolism > amino acid degradation > branched-chain amino acids > leucine > methylcrotonoyl-CoA carboxylase heterodimer (4); Amino acid metabolism > amino acid degradation > branched-chain amino acids > leucine > hydroxymethylglutaryl-CoA lyase (5); Amino acid metabolism > amino acid degradation > branched-chain amino acids > leucine > methylglutaconyl-CoA hydratase (2)
